A KEGG organism pathway
Organism: Thermococcus nautili (Prokaryotes > Archaea > Methanobacteriota > Thermococcus)
Genes are placed on KEGG's reference pathway by orthology. The organism may not use every step.

Reaction sequence 1:
Step 1: D-Fructose 6-phosphate <=> D-Mannose 6-phosphate. D-Mannose 6-phosphate <=> D-Fructose 6-phosphate (R00772, EC 5.3.1.8). Catalysed by mannose-1-phosphate guanylyltransferase / mannose-6-phosphate isomerase: BD01_0154.
Step 2: D-Mannose 6-phosphate <=> D-Mannose 1-phosphate (R01818, EC 5.4.2.8). Catalysed by phosphomannomutase / phosphoglucomutase: BD01_0155.
Step 3: D-Mannose 1-phosphate => GDP-mannose. GTP + D-Mannose 1-phosphate <=> Diphosphate + GDP-mannose (R00885, EC 2.7.7.13). Catalysed by mannose-1-phosphate guanylyltransferase: BD01_0025, BD01_0768; mannose-1-phosphate guanylyltransferase / mannose-6-phosphate isomerase: BD01_0154.

Further reactions:
  GDP-mannose => GDP-4-dehydro-6-deoxy-D-mannose. GDP-mannose <=> GDP-4-dehydro-6-deoxy-D-mannose + H2O (R00888, EC 4.2.1.47). Catalysed by GDPmannose 4,6-dehydratase: BD01_1488.
  D-Fructose 1,6-bisphosphate => D-Fructose 6-phosphate. D-Fructose 1,6-bisphosphate + H2O <=> D-Fructose 6-phosphate + Orthophosphate (R00762, EC 3.1.3.11). Catalysed by fructose 1,6-bisphosphate aldolase/phosphatase: BD01_1963.
  D-Fructose 1,6-bisphosphate <=> D-Glyceraldehyde 3-phosphate. D-Fructose 1,6-bisphosphate <=> Glycerone phosphate + D-Glyceraldehyde 3-phosphate (R01068, EC 4.1.2.13). Catalysed by fructose 1,6-bisphosphate aldolase/phosphatase: BD01_1963; fructose-bisphosphate aldolase, class I: BD01_0842.
  D-Glyceraldehyde 3-phosphate <=> Glycerone phosphate (R01015, EC 5.3.1.1). Catalysed by triosephosphate isomerase (TIM): BD01_1836.
  D-Fructose 1-phosphate <=> Glycerone phosphate + D-Glyceraldehyde (R02568, EC 4.1.2.13). Catalysed by fructose 1,6-bisphosphate aldolase/phosphatase: BD01_1963; fructose-bisphosphate aldolase, class I: BD01_0842.
  GDP-mannose => 2-(alpha-D-Mannosyl)-3-phosphoglycerate. GDP-mannose + 3-Phospho-D-glycerate <=> GDP + 2-(alpha-D-Mannosyl)-3-phosphoglycerate (R05768, EC 2.4.1.217). Catalysed by mannosyl-3-phosphoglycerate synthase: BD01_0152.
  2-(alpha-D-Mannosyl)-3-phosphoglycerate => 2-O-(alpha-D-Mannosyl)-D-glycerate. 2-(alpha-D-Mannosyl)-3-phosphoglycerate + H2O <=> 2-O-(alpha-D-Mannosyl)-D-glycerate + Orthophosphate (R05790, EC 3.1.3.70). Catalysed by mannosyl-3-phosphoglycerate phosphatase: BD01_0153.

The pathway described above: Fructose and mannose metabolism - Thermococcus nautili
KEGG pathway tnu00051
Class: Metabolism > Carbohydrate metabolism

Modules complete in this genome:
  GDP-Man biosynthesis, Fru-6P => GDP-Man (M01000)
